# Leucine Biosynthesis (SMP0394534)

Organism: Afipia birgiae 34632
Category: Metabolite Pathway / Metabolic
Propagated by homology from SMP0000831

## Summary
Leucine biosynthesis involves a five-step conversion process starting with the valine precursor 2-keto-isovalerate interacting with acetyl-CoA and water through a 2-isopropylmalate synthase resulting in Coenzyme A, hydrogen Ion and 2-isopropylmalic acid. The latter compound reacts with isopropylmalate isomerase which dehydrates the compound resulting in a Isopropylmaleate. This compound reacts with water through a isopropylmalate isomerase resulting in 3-isopropylmalate. This compound interacts with a NAD-driven D-malate / 3-isopropylmalate dehydrogenase results in 2-isopropyl-3-oxosuccinate. This compound interacts spontaneously with hydrogen resulting in the release of carbon dioxide and ketoleucine. Ketoleucine interacts in a reversible reaction with L-glutamic acid through a branched-chain amino-acid aminotransferase resulting in Oxoglutaric acid and L-leucine. L-leucine can then be exported outside the cytoplasm through a transporter: L-amino acid efflux transporter. In the final step, ketoleucine can be catalyzed to form L-leucine by branched-chain amino-acid aminotransferase (IlvE) and tyrosine aminotransferase (TryB). L-Glutamic acid can also be transformed into oxoglutaric acid by these two enzymes. Tyrosine aminotransferase can be suppressed by lecuine, and inhibited by 2-keto-isovarlerate and its end product, tyrosine. 2-ketoisocaproate can not be introduced if 2-keto-isovarlerate inhibit TyrB and IlvE is absent.

## Reactions among these elements
1. 2-Isopropyl-3-oxosuccinate + Hydrogen Ion => Carbon dioxide + Ketoleucine

## Compounds and other labels in the diagram
2-Isopropyl-3-oxosuccinate; 2-Isopropylmalic acid; 3-Isopropylmalate; 3-Methyl-2-oxovaleric acid; Acetyl-CoA; Carbon dioxide; Coenzyme A; Hydrogen Ion; Isopropylmaleate; Ketoleucine; L-Glutamic acid; L-Leucine; NAD; NADH; Oxoglutaric acid; Water